LOC106340312 targets
Brassica oleracea, PlantRegMap

Product: transcription factor bHLH10
Method: promoter motif matches that lie in conserved elements or pass the FunTFBS conservation filter

Targets with a functional binding site (FunTFBS) (129):
LOC106305714, LOC106334440, LOC106313141, LOC106301148, LOC106305181, LOC106335608, LOC106328380, LOC106299917, LOC106318626, LOC106301069, LOC106342085, LOC106308406, LOC106343713, LOC106342604, LOC106316208, LOC106324435, LOC106335177, LOC106330733, LOC106343061, LOC106336641, LOC106320834, LOC106327761, LOC106294334, LOC106327762, LOC106297686,
LOC106330732, LOC106329325, LOC106323912, LOC106339812, LOC106311049, LOC106328077, LOC106327714, LOC106296015, LOC106297749, LOC106302443, LOC106333434, LOC106292985, LOC106306121, LOC106293031, LOC106329127, LOC106318189, LOC106296526, LOC106319096, LOC106318407, LOC106335693, LOC106343679, LOC106318768, TRNAI-AAU, LOC106298505, LOC106328595,
LOC106300912, LOC106341880, LOC106312292, LOC106342019, LOC106342325, LOC106319264, LOC106339381, LOC106296435, LOC106308640, LOC106335224, LOC106310269, LOC106294539, LOC106311076, LOC106320972, LOC106315526, LOC106310952, LOC106321333, LOC106341884, LOC106311090, LOC106341801, LOC106332801, LOC106309093, LOC106340351, LOC106304366, LOC106341983,
LOC106334784, LOC106344006, LOC106339286, LOC106335087, LOC106305130, LOC106296162, LOC106327684, LOC106319311, LOC106308635, LOC106343030, LOC106299412, LOC106315992, LOC106343067, LOC106296897, LOC106313629, LOC106335817, LOC106325700, LOC106339297, LOC106318623, LOC106334798, LOC106312236, LOC106316956, LOC106322600, LOC106317394, LOC106292295,
LOC106306815, LOC106319041, LOC106305717, LOC106319248, LOC106331651, LOC106327159, LOC106318054, LOC106308265, LOC106333520, LOC106325052, LOC106333111, LOC106336218, LOC106303619, LOC106296519, LOC106341616, LOC106300050, LOC106334566, LOC106328143, LOC106318339, LOC106335089, LOC106306808, LOC106297349, LOC106328903, LOC106342557, LOC106339355,
LOC106299916, LOC106342052, LOC106295003, LOC106311699

Targets with a motif in a conserved element (450):
LOC106292258, LOC106292339, LOC106292473, LOC106292478, LOC106292534, LOC106292894, LOC106292968, LOC106293158, LOC106293211, LOC106293470, LOC106293522, LOC106293528, LOC106293806, LOC106293846, LOC106293948, LOC106294048, LOC106294098, LOC106294507, LOC106294536, LOC106294617, LOC106294644, LOC106294647, LOC106294657, LOC106294670, LOC106294698,
LOC106294765, LOC106294889, LOC106294986, LOC106295029, LOC106295044, LOC106295123, LOC106295160, LOC106295181, LOC106295244, LOC106295499, LOC106295513, LOC106295521, LOC106295773, LOC106295802, LOC106295813, LOC106295880, LOC106295905, LOC106295912, LOC106295937, LOC106296566, LOC106296856, LOC106296876, LOC106296958, LOC106297014, LOC106297217,
LOC106297545, LOC106297702, LOC106297903, LOC106297957, LOC106298110, LOC106298204, LOC106298298, LOC106298480, LOC106298629, LOC106298773, LOC106298796, LOC106299177, LOC106299184, LOC106299853, LOC106300063, LOC106300121, LOC106300216, LOC106300217, LOC106300223, LOC106300239, LOC106300241, LOC106300248, LOC106300324, LOC106300497, LOC106300523,
LOC106300529, LOC106300876, LOC106300904, LOC106300953, LOC106301050, LOC106301131, LOC106301197, LOC106301220, LOC106301389, LOC106301441, LOC106301467, LOC106301514, LOC106301539, LOC106301584, LOC106301722, LOC106301897, LOC106301985, LOC106302107, LOC106302392, LOC106302472, LOC106303210, LOC106303510, LOC106303772, LOC106303894, LOC106303953,
LOC106304035, LOC106304186, LOC106304189, LOC106304325, LOC106304517, LOC106304861, LOC106304891, LOC106304915, LOC106305081, LOC106305212, LOC106305237, LOC106305363, LOC106305415, LOC106305707, LOC106305750, LOC106305860, LOC106305884, LOC106305930, LOC106305958, LOC106306064, LOC106306065, LOC106306094, LOC106306149, LOC106306213, LOC106306216,
LOC106306273, LOC106306365, LOC106306427, LOC106306605, LOC106306629, LOC106306700, LOC106306857, LOC106306955, LOC106306970, LOC106307039, LOC106307212, LOC106307265, LOC106307303, LOC106307571, LOC106307588, LOC106307653, LOC106307695, LOC106307696, LOC106307733, LOC106307756, LOC106307790, LOC106308110, LOC106308157, LOC106308191, LOC106308246,
LOC106308346, LOC106308423, LOC106308600, LOC106308708, LOC106308911, LOC106309026, LOC106309103, LOC106309331, LOC106309395, LOC106309436, LOC106309570, LOC106309579, LOC106309639, LOC106309753, LOC106309845, LOC106309911, LOC106310066, LOC106310071, LOC106310152, LOC106310161, LOC106310319, LOC106310384, LOC106310707, LOC106310742, LOC106310790,
LOC106310917, LOC106310978, LOC106310994, LOC106311066, LOC106311115, LOC106311162, LOC106311378, LOC106311423, LOC106311563, LOC106311565, LOC106311707, LOC106311723, LOC106311764, LOC106311982, LOC106312109, LOC106312191, LOC106312203, LOC106312251, LOC106312354, LOC106312375, LOC106312380, LOC106312417, LOC106312436, LOC106312453, LOC106312511,
LOC106312599, LOC106312722, LOC106312727, LOC106312752, LOC106312848, LOC106312942, LOC106312959, LOC106313033, LOC106313336, LOC106313371, LOC106313381, LOC106313429, LOC106313601, LOC106313746, LOC106314012, LOC106314637, LOC106314911, LOC106315020, LOC106315384, LOC106315406, LOC106315473, LOC106315482, LOC106315547, LOC106315548, LOC106315691,
LOC106315756, LOC106315768, LOC106315890, LOC106315918, LOC106316092, LOC106316765, LOC106316951, LOC106316983, LOC106317027, LOC106317186, LOC106317288, LOC106317806, LOC106317828, LOC106317832, LOC106317925, LOC106317926, LOC106317935, LOC106317991, LOC106318174, LOC106318231, LOC106318242, LOC106318333, LOC106318422, LOC106318550, LOC106318631,
LOC106318833, LOC106318931, LOC106318999, LOC106319189, LOC106319400, LOC106319443, LOC106320214, LOC106320215, LOC106320264, LOC106320353, LOC106320417, LOC106320422, LOC106320532, LOC106320783, LOC106320793, LOC106320980, LOC106321046, LOC106321272, LOC106322516, LOC106322567, LOC106322624, LOC106322685, LOC106322778, LOC106322831, LOC106322920,
LOC106322946, LOC106323074, LOC106323138, LOC106323232, LOC106323259, LOC106323441, LOC106323598, LOC106323727, LOC106324173, LOC106324452, LOC106324486, LOC106324752, LOC106325073, LOC106325136, LOC106325273, LOC106325309, LOC106325927, LOC106326145, LOC106326459, LOC106326532, LOC106326767, LOC106326768, LOC106326839, LOC106326848, LOC106326921,
LOC106326932, LOC106327025, LOC106327098, LOC106327106, LOC106327291, LOC106327335, LOC106327351, LOC106327382, LOC106327519, LOC106327673, LOC106328115, LOC106328129, LOC106328265, LOC106328421, LOC106328438, LOC106328460, LOC106328546, LOC106328656, LOC106328693, LOC106328825, LOC106328841, LOC106328850, LOC106329080, LOC106329298, LOC106329328,
LOC106329482, LOC106329483, LOC106329628, LOC106329787, LOC106329811, LOC106330047, LOC106330058, LOC106330191, LOC106330290, LOC106330590, LOC106331000, LOC106331029, LOC106331276, LOC106331388, LOC106331629, LOC106331772, LOC106331843, LOC106332091, LOC106332119, LOC106332433, LOC106332487, LOC106332545, LOC106332750, LOC106332833, LOC106332834,
LOC106332915, LOC106332990, LOC106333472, LOC106333547, LOC106333594, LOC106333665, LOC106333822, LOC106333831, LOC106333832, LOC106334090, LOC106334101, LOC106334249, LOC106334453, LOC106334607, LOC106334624, LOC106334660, LOC106334817, LOC106335064, LOC106335248, LOC106335373, LOC106335383, LOC106335397, LOC106335486, LOC106335548, LOC106335552,
LOC106335653, LOC106335726, LOC106335776, LOC106335952, LOC106335981, LOC106336048, LOC106336078, LOC106336107, LOC106336200, LOC106336251, LOC106336406, LOC106336771, LOC106336776, LOC106336876, LOC106337111, LOC106337680, LOC106337776, LOC106337979, LOC106338366, LOC106338706, LOC106338768, LOC106338915, LOC106338949, LOC106339168, LOC106339437,
LOC106339454, LOC106340068, LOC106340323, LOC106340480, LOC106340665, LOC106340672, LOC106341096, LOC106341245, LOC106341252, LOC106341369, LOC106341691, LOC106341898, LOC106341904, LOC106341988, LOC106341999, LOC106342015, LOC106342115, LOC106342159, LOC106342184, LOC106342433, LOC106342528, LOC106342580, LOC106342603, LOC106342640, LOC106342766,
LOC106342783, LOC106343028, LOC106343589, LOC106343641, LOC106343725, LOC106343770, LOC106343786, LOC106343837, LOC106343849, LOC106344008, LOC106344022, LOC106344034, LOC106344152, LOC106344484, LOC106344687, LOC106344917, LOC106344961, TRNAA-UGC, TRNAG-GCC, TRNAK-UUU, TRNAQ-CUG, TRNAS-CGA, TRNAS-GCU, TRNAT-AGU, TRNAT-UGU
